Pathway: beta-Alanine metabolism - Mycolicibacterium helvum
KEGG pathway mhev00410
Organism: Mycolicibacterium helvum (Prokaryotes > Bacteria > Actinomycetota > Mycolicibacterium)
Projected from a reference pathway through KEGG orthologs, so not all of it need apply to this organism.
Class: Metabolism > Metabolism of other amino acids

Reactions:
Propanoyl-CoA <=> Propenoyl-CoA. Propanoyl-CoA + Oxygen <=> Propenoyl-CoA + Hydrogen peroxide (R12356, EC 1.3.3.6). Catalysed by acyl-CoA oxidase: MHEL_00790.
Propenoyl-CoA <=> 3-Hydroxypropionyl-CoA. 3-Hydroxypropionyl-CoA <=> Propenoyl-CoA + H2O (R03045, EC 4.2.1.17). Catalysed by enoyl-CoA hydratase: MHEL_04010, echA8 (MHEL_10500), echA17 (MHEL_41870), echA12 (MHEL_48830); 3-hydroxyacyl-CoA dehydrogenase / enoyl-CoA hydratase / 3-hydroxybutyryl-CoA epimerase: MHEL_09310, fadB (MHEL_30330).
3-Oxopropanoate => Acetyl-CoA. 3-Oxopropanoate + CoA + NAD+ <=> Acetyl-CoA + CO2 + NADH + H+ (R00705, EC 1.2.1.18, 1.2.1.27). Catalysed by malonate-semialdehyde dehydrogenase (acetylating) / methylmalonate-semialdehyde dehydrogenase: mmsA_1 (MHEL_11320), mmsA_2 (MHEL_51000), mmsA_3 (MHEL_51530).
3-Oxopropanoate => Acetyl-CoA. 3-Oxopropanoate + CoA + NADP+ <=> Acetyl-CoA + CO2 + NADPH + H+ (R00706, EC 1.2.1.18). Catalysed by malonate-semialdehyde dehydrogenase (acetylating) / methylmalonate-semialdehyde dehydrogenase: mmsA_1, mmsA_2, mmsA_3.
beta-Alanine <=> 3-Oxopropanoate. beta-Alanine + 2-Oxoglutarate <=> 3-Oxopropanoate + L-Glutamate (R00908, EC 2.6.1.19, 2.6.1.55). Catalysed by 4-aminobutyrate aminotransferase / (S)-3-amino-2-methylpropionate transaminase / 5-aminovalerate transaminase: gabT_1 (MHEL_36630), gabT_2 (MHEL_46770); taurine---2-oxoglutarate transaminase: MHEL_37430, MHEL_51540.
beta-Alanine => Pantothenate. ATP + (R)-Pantoate + beta-Alanine <=> AMP + Diphosphate + Pantothenate (R02473, EC 6.3.2.1). Catalysed by pantoate--beta-alanine ligase: panC (MHEL_27250).
L-Aspartate => beta-Alanine. L-Aspartate <=> beta-Alanine + CO2 (R00489, EC 4.1.1.11, 4.1.1.15). Catalysed by aspartate 1-decarboxylase: panD (MHEL_27260); glutamate decarboxylase: MHEL_34170.
3-Ureidopropionate <=> beta-Alanine. 3-Ureidopropionate + H2O <=> beta-Alanine + CO2 + Ammonia (R00905, EC 3.5.1.6). Catalysed by beta-ureidopropionase / N-carbamoyl-L-amino-acid hydrolase: MHEL_59080.
Spermine => Spermidine + 3-Aminopropanal. Spermine + Oxygen + H2O <=> Spermidine + 3-Aminopropanal + Hydrogen peroxide (R09076, EC 1.5.3.17). Catalysed by polyamine oxidase: MHEL_07170.
3-Aminopropanal => beta-Alanine. 3-Aminopropanal + NAD+ + H2O <=> beta-Alanine + NADH + H+ (R00904, EC 1.2.1.3). Catalysed by aldehyde dehydrogenase (NAD+): MHEL_05350, MHEL_18880, MHEL_20180, MHEL_28890, MHEL_29990, MHEL_33130, MHEL_39600, MHEL_43710, MHEL_50020, MHEL_53070, MHEL_53960, MHEL_59630.
4-Aminobutyraldehyde => 4-Aminobutanoate. 4-Aminobutyraldehyde + NAD+ + H2O <=> 4-Aminobutanoate + NADH + H+ (R02549, EC 1.2.1.3). Catalysed by aldehyde dehydrogenase (NAD+): MHEL_05350, MHEL_18880, MHEL_20180, MHEL_28890, MHEL_29990, MHEL_33130, MHEL_39600, MHEL_43710, MHEL_50020, MHEL_53070, MHEL_53960, MHEL_59630.
1,3-Diaminopropane => 3-Aminopropanal. 1,3-Diaminopropane + Oxygen + H2O <=> 3-Aminopropanal + Ammonia + Hydrogen peroxide (R03139, EC 1.4.3.21). Catalysed by primary-amine oxidase: MHEL_43990.
Spermidine => 3-Aminopropanal. Spermidine + Oxygen + H2O <=> Putrescine + 3-Aminopropanal + Hydrogen peroxide (R09077, EC 1.5.3.17). Catalysed by polyamine oxidase: MHEL_07170.

Compounds on the reference map, across all species:
Acetyl-CoA; L-Aspartate; Malonyl-CoA; beta-Alanine; Propanoyl-CoA; Uracil; L-Histidine; 3-Oxopropanoate; Spermidine; 4-Aminobutanoate; Malonate; Carnosine; 5,6-Dihydrouracil; 4-Aminobutyraldehyde; Spermine; Propynoate; Pantothenate; Propenoyl-CoA; 1,3-Diaminopropane; 3-Hydroxypropanoate; N-Acetyl-beta-alanine; beta-Alanyl-N(pi)-methyl-L-histidine; beta-Alanyl-CoA; 3-Ureidopropionate; D-4'-Phosphopantothenate; Quinolinate; beta-Alanyl-L-arginine; beta-Alanyl-L-lysine; 3-Aminopropanal; 3-Hydroxypropionyl-CoA; beta-Nitropropanoate; 3-Aminopropiononitrile

Related pathways:
Fatty acid biosynthesis; Pyrimidine metabolism; Alanine, aspartate and glutamate metabolism; Arginine and proline metabolism; Cyanoamino acid metabolism; Propanoate metabolism; Pantothenate and CoA biosynthesis
